Pathway: Valine, leucine and isoleucine degradation - Paracoccus suum
KEGG pathway pars00280
Organism: Paracoccus suum (Prokaryotes > Bacteria > Alphaproteobacteria > Paracoccus)
Genes are placed on KEGG's reference pathway by orthology. The organism may not use every step.
Only part of this genome's gene assignments is listed here.
Class: Metabolism > Amino acid metabolism

## Leucine degradation, leucine => acetoacetate + acetyl-CoA (module M00036, partly present)
(1) L-Leucine <=> 4-Methyl-2-oxopentanoate. L-Leucine + 2-Oxoglutarate <=> 4-Methyl-2-oxopentanoate + L-Glutamate (R01090, EC 2.6.1.42). Catalysed by branched-chain amino acid aminotransferase: DRW48_01500.
(2) 4-Methyl-2-oxopentanoate + Enzyme N6-(lipoyl)lysine => [Dihydrolipoyllysine-residue (2-methylpropanoyl)transferase] S-(3-methylbutanoyl)dihydrolipoyllysine. Reaction R07601 then R07602.
(3) [Dihydrolipoyllysine-residue (2-methylpropanoyl)transferase] S-(3-methylbutanoyl)dihydrolipoyllysine => 3-Methylbutanoyl-CoA + Enzyme N6-(dihydrolipoyl)lysine. Reaction R04097.
(4) Enzyme N6-(dihydrolipoyl)lysine => Enzyme N6-(lipoyl)lysine. Enzyme N6-(dihydrolipoyl)lysine + NAD+ <=> Enzyme N6-(lipoyl)lysine + NADH + H+ (R07618, EC 1.8.1.4). Catalysed by dihydrolipoyl dehydrogenase: lpdA (DRW48_15195), lpdA (DRW48_15580).
(5) From the product of step 3: 3-Methylbutanoyl-CoA => 3-Methylcrotonyl-CoA. 3-Methylbutanoyl-CoA + FAD <=> 3-Methylcrotonyl-CoA + FADH2 (R04095, EC 1.3.8.4, 1.3.8.7). Catalysed by acyl-CoA dehydrogenase: DRW48_03085, DRW48_06100; isovaleryl-CoA dehydrogenase: DRW48_13115.
(6) 3-Methylcrotonyl-CoA => 3-Methylglutaconyl-CoA. ATP + 3-Methylcrotonyl-CoA + HCO3- <=> ADP + Orthophosphate + 3-Methylglutaconyl-CoA (R04138, EC 6.4.1.4). Catalysed by 3-methylcrotonyl-CoA carboxylase alpha subunit: DRW48_13090; 3-methylcrotonyl-CoA carboxylase beta subunit: DRW48_13095.
(7) 3-Methylglutaconyl-CoA <=> (S)-3-Hydroxy-3-methylglutaryl-CoA. Reaction R02085.
(8) (S)-3-Hydroxy-3-methylglutaryl-CoA => Acetoacetate. (S)-3-Hydroxy-3-methylglutaryl-CoA <=> Acetyl-CoA + Acetoacetate (R01360, EC 4.1.3.4). Catalysed by hydroxymethylglutaryl-CoA lyase: DRW48_13080.

## Further reactions
- (S)-Methylmalonyl-CoA <=> (R)-Methylmalonyl-CoA. (R)-Methylmalonyl-CoA <=> (S)-Methylmalonyl-CoA (R02765, EC 5.1.99.1). Catalysed by methylmalonyl-CoA/ethylmalonyl-CoA epimerase: DRW48_00810.
- (S)-2-Methylbutanoyl-CoA => 2-Methylbut-2-enoyl-CoA. (S)-2-Methylbutanoyl-CoA + Acceptor <=> 2-Methylbut-2-enoyl-CoA + Reduced acceptor (R03172, EC 1.3.8.7). Catalysed by acyl-CoA dehydrogenase: DRW48_03085, DRW48_06100.
- 2-Methylbut-2-enoyl-CoA => (2S,3S)-3-Hydroxy-2-methylbutanoyl-CoA. (2S,3S)-3-Hydroxy-2-methylbutanoyl-CoA <=> 2-Methylbut-2-enoyl-CoA + H2O (R04204, EC 4.2.1.17). Catalysed by 3-hydroxyacyl-CoA dehydrogenase / enoyl-CoA hydratase / 3-hydroxybutyryl-CoA epimerase: DRW48_04910.
- (2S,3S)-3-Hydroxy-2-methylbutanoyl-CoA <=> 2-Methylacetoacetyl-CoA. (2S,3S)-3-Hydroxy-2-methylbutanoyl-CoA + NAD+ <=> 2-Methylacetoacetyl-CoA + NADH + H+ (R04203, EC 1.1.1.35). Catalysed by 3-hydroxyacyl-CoA dehydrogenase / enoyl-CoA hydratase / 3-hydroxybutyryl-CoA epimerase: DRW48_04910.
- Acetyl-CoA <=> Acetoacetyl-CoA. 2 Acetyl-CoA <=> CoA + Acetoacetyl-CoA (R00238, EC 2.3.1.9). Catalysed by acetyl-CoA C-acetyltransferase: DRW48_04450, DRW48_04920, DRW48_05525, DRW48_11330, DRW48_13050.
- 2-Methylpropanoyl-CoA => 2-Methylprop-2-enoyl-CoA. 2-Methylpropanoyl-CoA + Acceptor <=> 2-Methylprop-2-enoyl-CoA + Reduced acceptor (R02661, EC 1.3.8.7). Catalysed by acyl-CoA dehydrogenase: DRW48_03085, DRW48_06100.
- 2-Methylprop-2-enoyl-CoA => (S)-3-Hydroxyisobutyryl-CoA. 2-Methylprop-2-enoyl-CoA + H2O <=> (S)-3-Hydroxyisobutyryl-CoA (R04224, EC 4.2.1.17). Catalysed by 3-hydroxyacyl-CoA dehydrogenase / enoyl-CoA hydratase / 3-hydroxybutyryl-CoA epimerase: DRW48_04910.
- (S)-3-Hydroxyisobutyrate <=> (S)-Methylmalonate semialdehyde. (S)-3-Hydroxyisobutyrate + NAD+ <=> (S)-Methylmalonate semialdehyde + NADH + H+ (R05066, EC 1.1.1.31). Catalysed by 3-hydroxyisobutyrate dehydrogenase: mmsB (DRW48_02590), DRW48_09825.
- (S)-Methylmalonate semialdehyde => Methylmalonate. (S)-Methylmalonate semialdehyde + NAD+ + H2O <=> Methylmalonate + NADH + H+ (R03869, EC 1.2.1.3). Catalysed by aldehyde dehydrogenase (NAD+): DRW48_03860, DRW48_04350, DRW48_07405.
- 3-Methylcrotonyl-CoA <=> 3-Hydroxyisovaleryl-CoA. 3-Hydroxyisovaleryl-CoA <=> 3-Methylcrotonyl-CoA + H2O (R04137, EC 4.2.1.17). Catalysed by 3-hydroxyacyl-CoA dehydrogenase / enoyl-CoA hydratase / 3-hydroxybutyryl-CoA epimerase: DRW48_04910.
- Acetoacetate <=> Acetoacetyl-CoA. Succinyl-CoA + Acetoacetate <=> Succinate + Acetoacetyl-CoA (R00410, EC 2.8.3.5). Catalysed by 3-oxoacid CoA-transferase subunit A: DRW48_04805; 3-oxoacid CoA-transferase subunit B: DRW48_04810.
- L-Valine <=> 3-Methyl-2-oxobutanoic acid. L-Valine + 2-Oxoglutarate <=> 3-Methyl-2-oxobutanoic acid + L-Glutamate (R01214, EC 2.6.1.42). Catalysed by branched-chain amino acid aminotransferase: DRW48_01500.
- 2-Methyl-3-oxopropanoate => Propanoyl-CoA. 2-Methyl-3-oxopropanoate + CoA + NAD+ <=> Propanoyl-CoA + CO2 + NADH + H+ (R00922, EC 1.2.1.27). Catalysed by malonate-semialdehyde dehydrogenase (acetylating) / methylmalonate-semialdehyde dehydrogenase: mmsA (DRW48_02570).
- L-Isoleucine <=> (S)-3-Methyl-2-oxopentanoic acid. L-Isoleucine + 2-Oxoglutarate <=> (S)-3-Methyl-2-oxopentanoic acid + L-Glutamate (R02199, EC 2.6.1.42). Catalysed by branched-chain amino acid aminotransferase: DRW48_01500.
- L-3-Aminoisobutanoate <=> (S)-Methylmalonate semialdehyde. L-Alanine + (S)-Methylmalonate semialdehyde <=> Pyruvate + L-3-Aminoisobutanoate (R04187, EC 2.6.1.18). Catalysed by beta-alanine--pyruvate transaminase: DRW48_12135.
